G1/S DNA Damage Checkpoints

Organism: Sus scrofa
Source: Reactome R-SSC-69615

Inferred computationally, by protein orthology, from the curated human pathway; names of forms and residue numbers follow that pathway's proteins.

References, PMID: 10229703, 26254915

Part of: Cell Cycle Checkpoints
Sub-pathways:
- p53-Dependent G1/S DNA damage checkpoint
- p53-Independent G1/S DNA Damage Checkpoint

Members (sub-pathways included) (49): A0A286ZS34, ADRM1, ATM, CCNA1, CCNA2, CCNE1, CCNE2, CDC25A, CDK2, CDKN1A, CDKN1B, CHEK1, CHEK2, COP1, CSNK1A1, CSNK1E, GSK3B, MAPK11, MAPK14, MDM2, NEK11, PLK3, PSMA3, PSMA6, PSMA7, PSMB1, PSMB2, PSMB3, PSMB7, PSMC1, PSMC2, PSMC3, PSMC4, PSMC6, PSMD1, PSMD11, PSMD12, PSMD13, PSMD14, PSMD2, PSMD3, PSMD6, PSMD7, PSMD8, RPS27A, TP53, UBA52, UBC, ZNF385A